Nitrate reduction (assimilation) in Methylophilus medardicus

Class: Nitrogen metabolism. Proteins placed by automatic annotation (unreviewed entries).

Other members. Genes: FIU01_08535 (A0A5B8CTF9)
